A KEGG organism pathway
Organism: Capnocytophaga endodontalis (Prokaryotes > Bacteria > Bacteroidota > Capnocytophaga)
Projected from a reference pathway through KEGG orthologs, so not all of it need apply to this organism.
Only part of this genome's gene assignments is listed here.

Genes
  CBG49_06125: undecaprenyl-phosphate alpha-N-acetylglucosaminyl 1-phosphate transferase [K02851; EC 2.7.8.33, 2.7.8.35]

Name of this pathway: O-Antigen repeat unit biosynthesis - Capnocytophaga endodontalis
KEGG pathway capn00542
Class: Metabolism > Glycan biosynthesis and metabolism

O-antigen is a repetitive glycan polymer synthesized as the most variable part in the lipopolysaccharide (LPS) biosynthesis (map00541). Structural diversity of O-antigen repeat units results from genetic diversity as summarized here for completely sequenced Escherichia coli genomes, many of which are for pathogenic strains.
